# Chromatin organisation > post-translational histone modification > histone deacetylation > HD2 histone deacetylase

Organism: Cenchrus purpureus
Source: MapMan bin assignment (PLAZA 5.0)

Genes assigned to this bin (4):
GWHGAORA004125, GWHGAORA039095, GWHGAORA045901, GWHGAORA045902

Identifier: 12.3.2.2
Parent bin: Chromatin organisation > post-translational histone modification > histone deacetylation
